A KEGG organism pathway
Organism: Corynebacterium ammoniagenes (Prokaryotes > Bacteria > Actinomycetota > Corynebacterium)
The steps and any description are KEGG's general ones. This genome's genes are matched to them by orthology.

[Reactions]
  L-Leucine <=> 4-Methyl-2-oxopentanoate. L-Leucine + 2-Oxoglutarate <=> 4-Methyl-2-oxopentanoate + L-Glutamate (R01090, EC 2.6.1.42). Catalysed by branched-chain amino acid aminotransferase: CAMM_04865.
  Enzyme N6-(dihydrolipoyl)lysine => Enzyme N6-(lipoyl)lysine. Enzyme N6-(dihydrolipoyl)lysine + NAD+ <=> Enzyme N6-(lipoyl)lysine + NADH + H+ (R07618, EC 1.8.1.4). Catalysed by dihydrolipoyl dehydrogenase: CAMM_01825.
  Propanoyl-CoA => (S)-Methylmalonyl-CoA. ATP + Propanoyl-CoA + HCO3- <=> ADP + Orthophosphate + (S)-Methylmalonyl-CoA (R01859, EC 6.4.1.3). Catalysed by acetyl-CoA/propionyl-CoA/long-chain acyl-CoA carboxylase, biotin carboxylase, biotin carboxyl carrier protein: CAMM_03205, CAMM_11950; propionyl-CoA/long-chain acyl-CoA carboxylase carboxyl transferase subunit: CAMM_03270, CAMM_03275; acyl-CoA carboxylase epsilon subunit: CAMM_03265.
  2-Methylbut-2-enoyl-CoA => (2S,3S)-3-Hydroxy-2-methylbutanoyl-CoA. (2S,3S)-3-Hydroxy-2-methylbutanoyl-CoA <=> 2-Methylbut-2-enoyl-CoA + H2O (R04204, EC 4.2.1.17). Catalysed by enoyl-CoA hydratase: CAMM_03825.
  Acetyl-CoA <=> Acetoacetyl-CoA. 2 Acetyl-CoA <=> CoA + Acetoacetyl-CoA (R00238, EC 2.3.1.9). Catalysed by acetyl-CoA C-acetyltransferase: CAMM_03815, CAMM_12470.
  2-Methylprop-2-enoyl-CoA => (S)-3-Hydroxyisobutyryl-CoA. 2-Methylprop-2-enoyl-CoA + H2O <=> (S)-3-Hydroxyisobutyryl-CoA (R04224, EC 4.2.1.17). Catalysed by enoyl-CoA hydratase: CAMM_03825.
  (S)-3-Hydroxyisobutyrate <=> (S)-Methylmalonate semialdehyde. (S)-3-Hydroxyisobutyrate + NAD+ <=> (S)-Methylmalonate semialdehyde + NADH + H+ (R05066, EC 1.1.1.31). Catalysed by 3-hydroxyisobutyrate dehydrogenase: CAMM_02055, CAMM_03865.
  (S)-Methylmalonate semialdehyde => Methylmalonate. (S)-Methylmalonate semialdehyde + NAD+ + H2O <=> Methylmalonate + NADH + H+ (R03869, EC 1.2.1.3). Catalysed by aldehyde dehydrogenase (NAD+): CAMM_02885.
  3-Methylcrotonyl-CoA <=> 3-Hydroxyisovaleryl-CoA. 3-Hydroxyisovaleryl-CoA <=> 3-Methylcrotonyl-CoA + H2O (R04137, EC 4.2.1.17). Catalysed by enoyl-CoA hydratase: CAMM_03825.
  Acetoacetate <=> Acetoacetyl-CoA. Succinyl-CoA + Acetoacetate <=> Succinate + Acetoacetyl-CoA (R00410, EC 2.8.3.5). Catalysed by 3-oxoacid CoA-transferase subunit A: CAMM_12460; 3-oxoacid CoA-transferase subunit B: CAMM_12455.
  L-Valine <=> 3-Methyl-2-oxobutanoic acid. L-Valine + 2-Oxoglutarate <=> 3-Methyl-2-oxobutanoic acid + L-Glutamate (R01214, EC 2.6.1.42). Catalysed by branched-chain amino acid aminotransferase: CAMM_04865.
  2-Methyl-3-oxopropanoate => Propanoyl-CoA. 2-Methyl-3-oxopropanoate + CoA + NAD+ <=> Propanoyl-CoA + CO2 + NADH + H+ (R00922, EC 1.2.1.27). Catalysed by malonate-semialdehyde dehydrogenase (acetylating) / methylmalonate-semialdehyde dehydrogenase: CAMM_03505, CAMM_03860.
  L-Isoleucine <=> (S)-3-Methyl-2-oxopentanoic acid. L-Isoleucine + 2-Oxoglutarate <=> (S)-3-Methyl-2-oxopentanoic acid + L-Glutamate (R02199, EC 2.6.1.42). Catalysed by branched-chain amino acid aminotransferase: CAMM_04865.
  L-3-Aminoisobutanoate <=> (S)-Methylmalonate semialdehyde. L-3-Aminoisobutanoate + 2-Oxoglutarate <=> (S)-Methylmalonate semialdehyde + L-Glutamate (R04188, EC 2.6.1.22). Catalysed by 4-aminobutyrate aminotransferase / (S)-3-amino-2-methylpropionate transaminase / 5-aminovalerate transaminase: CAMM_03710.

This pathway is Valine, leucine and isoleucine degradation - Corynebacterium ammoniagenes.
KEGG pathway camg00280
Class: Metabolism > Amino acid metabolism
